Organism: Vibrio parahaemolyticus RIMD 2210633 RIMD 2210633 sub RIMD 2210633, genome GCF_000196095.1 (Gammaproteobacteria); 9 of 11 orthologous groups of one pathway present.

- Cdd, Cytidine deaminase (COG0295; EC 3.5.4.5): VP_RS06305 (WP_005454956.1, 295 aa)
- SsnA, Cytosine deaminase (COG0402; EC 3.5.4.1): VP_RS21120 (WP_005477214.1, 425 aa)
- Upp, Uracil phosphoribosyltransferase (COG0035; EC 2.4.2.9): VP_RS11085 (WP_005457783.1, 208 aa)
- Udk, Uridine kinase (COG0572; EC 2.7.1.48): VP_RS10050 (WP_005461598.1, 213 aa)
- DeoA, Thymidine phosphorylase (COG0213; EC 2.4.2.4): VP_RS11810 (WP_005456100.1, 442 aa)
- NrdB, Ribonucleotide reductase beta subunit (COG0208; EC 1.17.4.1): VP_RS09400 (WP_005457864.1, 377 aa)
- NrdA, Ribonucleotide reductase alpha subunit (COG0209; EC 1.17.4.1): VP_RS09395 (WP_005457837.1, 760 aa)
- Tdk, Thymidine kinase (COG1435; EC 2.7.1.21): VP_RS05595 (WP_005450744.1, 192 aa)
- Udp, Uridine phosphorylase (COG2820; EC 2.4.2.3): VP_RS04705 (WP_005481824.1, 252 aa), VP_RS20350 (WP_005463712.1, 243 aa)
Not found in this genome: PyrR (COG2065), URH1 (COG1957)

Pathway or system: Pyrimidine salvage.
